sulfite oxidation I (sulfite oxidoreductase)

Organism: Escherichia coli Nissle 1917
Source: ECOL316435-WGSCyc 22.0 (computationally predicted pathway/genome database)

Reactions in order:
1. sulfite + 2 oxidized c-type cytochrome + H2O => sulfate + 2 reduced c-type cytochrome (EC 1.8.2.1; SULFITE-DEHYDROGENASE-RXN)
   enzyme: Putative sulfite oxidase subunit YedY, encoded by GNBM-1056

Genes (1): GNBM-1056

Identifier: PWY-5276
Pathway class: Sulfite Oxidation; Chemoautotrophic Energy Metabolism
Evidence: computational
